MapMan bin: RNA processing > organelle machinery > RNA modification > C-to-U RNA editing > PPR-type RNA editing factor activities > RNA editing factor (OTP72)
Species: Davidia involucrata
Database: MapMan bin assignment (PLAZA 5.0)
Identifier: 16.11.3.3.4.26
Parent bin: RNA processing > organelle machinery > RNA modification > C-to-U RNA editing > PPR-type RNA editing factor activities

Genes assigned to this bin (1):
- Dinv41751
